A KEGG organism pathway
Organism: Jatropha curcas (Barbados nut) (Eukaryotes > Plants > Eudicots > Spurge family)
Projected from a reference pathway through KEGG orthologs, so not all of it need apply to this organism.

Genes
  105635002: dynein light chain 1, cytoplasmic [K10418]
  105632821: dynein light chain 2, cytoplasmic [K10418]
  105634102: dynein light chain 1, cytoplasmic [K10418]
  105643452: dynein light chain 1, cytoplasmic [K10418]
  105637732: dynein light chain LC6, flagellar outer arm [K10418]
  105649455: dynein light chain 1, cytoplasmic [K10418]
  CPA (105647498): F-actin-capping protein subunit alpha [K10364]
  105643883: probable F-actin-capping protein subunit beta [K10365]
  105630015: tubulin alpha-5 chain [K07374]
  105630774: tubulin alpha chain [K07374]
  105632617: tubulin alpha-5 chain [K07374]
  105639908: tubulin alpha chain [K07374]
  TUA2 (105650826): tubulin alpha-2 chain [K07374]
  105635109: tubulin beta-5 chain [K07375]
  105635338: tubulin beta chain [K07375]
  TUB7 (105631121): tubulin beta-2 chain [K07375]
  105645810: tubulin beta chain [K07375]
  105645834: LOW QUALITY PROTEIN: tubulin beta-1 chain [K07375]
  105646659: tubulin beta chain [K07375]
  105649254: tubulin beta-5 chain [K07375]
  105647159: tubulin beta chain [K07375]
  105647204: tubulin beta chain [K07375]
  110008589: tubulin beta-1 chain isoform X1 [K07375]
  105642884: tubulin gamma-1 chain [K10389]
  ARK2 (105643103): kinesin-like protein KIN-UB isoform X1 [K10396; EC 5.6.1.3]
  105634707: kinesin-like protein KIN-5C [K10398]
  105636254: kinesin-like protein KIN-5B [K10398]
  105628178: kinesin-like protein KIN-5D [K10398]
  HIK (105636718): kinesin-like protein NACK1 [K11498]
  105637247: kinesin-like protein KIN-7K, chloroplastic [K11498]
  105634418: kinesin-like protein KIN-7O isoform X1 [K11498]
  105628564: kinesin-like protein KIN-7H [K11498]
  105630104: LOW QUALITY PROTEIN: kinesin-like protein KIN-7D, mitochondrial [K11498]
  ZCF125 (105630812): kinesin-like protein KIN-7N isoform X1 [K11498]
  105638980: kinesin-like protein KIN-7C, mitochondrial isoform X1 [K11498]
  105633882: kinesin-like protein KIN-7C [K11498]
  TES (105638030): kinesin-like protein KIN-7B [K11498]
  105650632: kinesin-like protein KIN-8A [K26157]
  105636294: kinesin-like protein KIN-10B [K10403]
  105629363: kinesin-like protein KIN-12E [K10400]
  105633051: kinesin-like protein KIN-12F [K10400]
  POK2 (105634241): kinesin-like protein KIN-12D isoform X1 [K10400]
  POK1 (105643607): kinesin-like protein KIN-12C [K10400]
  105639097: kinesin-like protein KIN-12B [K10400]
  105634985: kinesin-like protein KIN-13B [K10393]
  105643438: kinesin-like protein KIN-13A [K10393]
  105637710: kinesin-like protein KIN-13B [K10393]
  ATK3 (105632871): kinesin-like protein KIN-14N isoform X1 [K10405; EC 5.6.1.4]
  ATK1 (105649403): kinesin-like protein KIN-14C [K10405; EC 5.6.1.4]
  105630731: kinesin-like protein KIN-14R isoform X1 [K10406]
  105647896: kinesin-like protein KIN-14Q isoform X1 [K10406]
  105645804: kinesin-like protein KIN-14J [K10406]
  105641715: kinesin-like protein KIN-14R [K10406]
  105645254: kinesin-like protein KIN-14L [K10406]
  KP1 (105639136): kinesin-like protein KIN-14F [K10406]
  105650722: kinesin-like protein KIN-14O isoform X1 [K10406]
  105647457: kinesin-like protein KIN-14G [K10406]
  ATM2 (105632815): myosin-2 [K10357]
  105638456: myosin-7 isoform X1 [K10357]
  XIF (105650318): myosin-12 isoform X1 [K10357]
  105647719: LOW QUALITY PROTEIN: myosin-11 [K10357]
  105637925: myosin-17 [K10357]
  XI-I (105638076): myosin-15 [K10357]
  105644448: LOW QUALITY PROTEIN: myosin-8 [K10357]
  105645143: actin-7 [K10355]
  105646521: actin [K10355]
  105646615: actin-7 [K10355]
  105647721: actin isoform X1 [K10355]
  105647712: actin [K10355]

Name of this pathway: Motor proteins - Jatropha curcas (Barbados nut)
KEGG pathway jcu04814
Class: Cellular Processes > Cell motility
